Organism: Prunus avium
Source: SweetcherryCyc enzyme list, placed on PMN pathways by enzyme name (computationally predicted pathway/genome database)

Reactions in order:
1. pyruvate + NADH + H+ <=> (S)-lactate + NAD+ (EC 1.1.1.27)
   enzyme: L-lactate dehydrogenase, encoded by PAV_SC0000893.1_G1110.1.MK, PAV_SC0001125.1_G130.1.MK, PAV_SC0002584.1_G270.1.BR, PAV_SC0000040.1_G070.1.BR
   enzyme: lactate dehydrogenase, encoded by PAV_SC0000112.1_G330.1.MK, PAV_SC0000112.1_G350.1.MK

Genes (6): PAV_SC0000893.1_G1110.1.MK, PAV_SC0000112.1_G330.1.MK, PAV_SC0000112.1_G350.1.MK, PAV_SC0001125.1_G130.1.MK, PAV_SC0002584.1_G270.1.BR, PAV_SC0000040.1_G070.1.BR

This is the pathway pyruvate fermentation to (S)-lactate

Identifier: PWY-5481
Synonyms: pyruvic acid fermentation to L-lactic acid
Pathway class: Pyruvate Fermentation to Lactate
Evidence in the reference record: computational

Summary (from the reference record of this pathway):
Pyruvate, the final product of glycolysis, is often converted to lactate in the absence of oxygen. The reaction helps the organism alleviate excess of reducing power in the form of NADH. The enzyme catalyzing this reaction, lactate dehydrogenase, is found in most organisms, including both prokaryotes and eukaryotes. Although there is evidence for protein with similarity to lactate dehydrogenase in Arabidopsis, the biochemical activity and biological importance of this enzyme has not been characterized in this species. But, there is evidence that lactose dehydrogenase transcripts are up-regulated in other plant species, such as tomato, under anoxic conditions. An accompanying rise in lactate dehydrogenase activity occurs under these conditions [PMID 9426593]. pyruvate, the final product of glycolysis, is often converted to lactate in the absence of oxygen. The reaction helps the organism alleviate excess of reducing power in the form of NADH. The enzyme catalyzing this reaction, lactate dehydrogenase, is found in most organisms, including both prokaryotes and eukaryotes.
